CTP biosynthesis via salvage pathway in Catagonus wagneri

Class: Pyrimidine metabolism. Proteins placed by automatic annotation (unreviewed entries).

Sub-pathway: CTP from cytidine
Step 1 of 3: uridine/cytidine kinase (EC 2.7.1.48). Genes: UCK1 (A0A8C3W3W3), UCK2 (A0A8C3WN29)
  uridine + ATP = UMP + ADP + H(+) [RHEA:16825]
  cytidine + ATP = CMP + ADP + H(+) [RHEA:24674]
Step 1 of 3: uridine/cytidine kinase (EC 2.7.1.48). Genes: UCKL1 (A0A8C3YJ06)
  cytidine + ATP = CMP + ADP + H(+) [RHEA:24674]
  uridine + ATP = UMP + ADP + H(+) [RHEA:16825]
